Organism: Vreelandella andesensis. Proteins placed by automatic annotation (unreviewed entries).

Sub-pathway: CO(2) and NH(3) from urea (urease route)
Step 1 of 1: urease (EC 3.5.1.5). Genes: ureB (ELY33_10930, A0A3S0WJ35), ureA (ELY33_10925, A0A3S1DN60), ureC (ELY33_10935, A0A433KKQ9)
  urea + 2 H2O + H(+) = hydrogencarbonate + 2 NH4(+) [RHEA:20557]

Pathway: urea degradation (nitrogen metabolism) in Vreelandella andesensis.
